MapMan bin: Photosynthesis > photophosphorylation > chlororespiration > NADH dehydrogenase-like (NDH) complex > assembly and maintenance > assembly factor (CRR1)
Species: Lotus japonicus
Database: MapMan bin assignment (PLAZA 5.0)
Identifier: 1.1.8.1.6.3
Parent bin: Photosynthesis > photophosphorylation > chlororespiration > NADH dehydrogenase-like (NDH) complex > assembly and maintenance

Genes assigned to this bin (1):
- LjContig00238g0017909
